A KEGG organism pathway
Organism: Agarivorans sp. OAG1 (Prokaryotes > Bacteria > other Gammaproteobacteria > Agarivorans)
Genes are placed on KEGG's reference pathway by orthology. The organism may not use every step.

[Reaction sequence 1]
1) L-Aspartate => 4-Phospho-L-aspartate. ATP + L-Aspartate <=> ADP + 4-Phospho-L-aspartate (R00480, EC 2.7.2.4). Catalysed by aspartate kinase: OAG1_12970; bifunctional aspartokinase / homoserine dehydrogenase 1: thrA (OAG1_34600); bifunctional aspartokinase / homoserine dehydrogenase 2: metL (OAG1_03800).
2) 4-Phospho-L-aspartate => L-Aspartate 4-semialdehyde. L-Aspartate 4-semialdehyde + Orthophosphate + NADP+ <=> 4-Phospho-L-aspartate + NADPH + H+ (R02291, EC 1.2.1.11). Catalysed by aspartate-semialdehyde dehydrogenase: asd-1 (OAG1_00510), asd-2 (OAG1_16730).
3) L-Aspartate 4-semialdehyde => (2S,4S)-4-Hydroxy-2,3,4,5-tetrahydrodipicolinate. L-Aspartate 4-semialdehyde + Pyruvate <=> (2S,4S)-4-Hydroxy-2,3,4,5-tetrahydrodipicolinate + H2O (R10147, EC 4.3.3.7). Catalysed by 4-hydroxy-tetrahydrodipicolinate synthase: dapA-2 (OAG1_10570).
4) (2S,4S)-4-Hydroxy-2,3,4,5-tetrahydrodipicolinate => 2,3,4,5-Tetrahydrodipicolinate. 2,3,4,5-Tetrahydrodipicolinate + NAD+ + H2O <=> (2S,4S)-4-Hydroxy-2,3,4,5-tetrahydrodipicolinate + NADH + H+ (R04198, EC 1.17.1.8). Catalysed by 4-hydroxy-tetrahydrodipicolinate reductase: dapB (OAG1_30140). Alternatively: 2,3,4,5-Tetrahydrodipicolinate + NADP+ + H2O <=> (2S,4S)-4-Hydroxy-2,3,4,5-tetrahydrodipicolinate + NADPH + H+ (R04199, EC 1.17.1.8). Catalysed by 4-hydroxy-tetrahydrodipicolinate reductase: dapB.
5) 2,3,4,5-Tetrahydrodipicolinate => N-Succinyl-2-L-amino-6-oxoheptanedioate. Succinyl-CoA + 2,3,4,5-Tetrahydrodipicolinate + H2O <=> CoA + N-Succinyl-2-L-amino-6-oxoheptanedioate (R04365, EC 2.3.1.117). Catalysed by 2,3,4,5-tetrahydropyridine-2,6-dicarboxylate N-succinyltransferase: dapD (OAG1_26720).
6) N-Succinyl-2-L-amino-6-oxoheptanedioate <=> N-Succinyl-LL-2,6-diaminoheptanedioate. N-Succinyl-LL-2,6-diaminoheptanedioate + 2-Oxoglutarate <=> N-Succinyl-2-L-amino-6-oxoheptanedioate + L-Glutamate (R04475, EC 2.6.1.17). Catalysed by acetylornithine/N-succinyldiaminopimelate aminotransferase: argD (OAG1_36210).
7) N-Succinyl-LL-2,6-diaminoheptanedioate => LL-2,6-Diaminoheptanedioate. N-Succinyl-LL-2,6-diaminoheptanedioate + H2O <=> Succinate + LL-2,6-Diaminoheptanedioate (R02734, EC 3.5.1.18). Catalysed by succinyl-diaminopimelate desuccinylase: dapE (OAG1_29610).
8) LL-2,6-Diaminoheptanedioate <=> meso-2,6-Diaminoheptanedioate (R02735, EC 5.1.1.7). Catalysed by diaminopimelate epimerase: dapF (OAG1_40080).
9) meso-2,6-Diaminoheptanedioate => L-Lysine. meso-2,6-Diaminoheptanedioate <=> L-Lysine + CO2 (R00451, EC 4.1.1.20). Catalysed by diaminopimelate decarboxylase: lysA (OAG1_40090).

[Further reactions]
* 2-Oxoadipate <=> L-2-Aminoadipate. L-2-Aminoadipate + 2-Oxoglutarate <=> 2-Oxoadipate + L-Glutamate (R01939, EC 2.6.1.39). Catalysed by 2-aminoadipate transaminase: ydcR (OAG1_11190).
* meso-2,6-Diaminoheptanedioate => UDP-N-acetylmuramoyl-L-alanyl-gamma-D-glutamyl-meso-2,6-diaminopimelate. ATP + UDP-N-acetylmuramoyl-L-alanyl-D-glutamate + meso-2,6-Diaminoheptanedioate <=> ADP + Orthophosphate + UDP-N-acetylmuramoyl-L-alanyl-gamma-D-glutamyl-meso-2,6-diaminopimelate (R02788, EC 6.3.2.13). Catalysed by UDP-N-acetylmuramoyl-L-alanyl-D-glutamate--2,6-diaminopimelate ligase: murE (OAG1_35290).
* UDP-N-acetylmuramoyl-L-alanyl-gamma-D-glutamyl-meso-2,6-diaminopimelate => UDP-N-acetylmuramoyl-L-alanyl-D-glutamyl-6-carboxy-L-lysyl-D-alanyl-D-alanine. ATP + UDP-N-acetylmuramoyl-L-alanyl-gamma-D-glutamyl-meso-2,6-diaminopimelate + D-Alanyl-D-alanine <=> ADP + Orthophosphate + UDP-N-acetylmuramoyl-L-alanyl-D-glutamyl-6-carboxy-L-lysyl-D-alanyl-D-alanine (R04617, EC 6.3.2.10). Catalysed by UDP-N-acetylmuramoyl-tripeptide--D-alanyl-D-alanine ligase: murF (OAG1_35280).
* L-Homoserine <=> L-Aspartate 4-semialdehyde. L-Homoserine + NAD+ <=> L-Aspartate 4-semialdehyde + NADH + H+ (R01773, EC 1.1.1.3). Catalysed by bifunctional aspartokinase / homoserine dehydrogenase 1: thrA; bifunctional aspartokinase / homoserine dehydrogenase 2: metL.
* L-Homoserine <=> L-Aspartate 4-semialdehyde. L-Homoserine + NADP+ <=> L-Aspartate 4-semialdehyde + NADPH + H+ (R01775, EC 1.1.1.3). Catalysed by bifunctional aspartokinase / homoserine dehydrogenase 1: thrA; bifunctional aspartokinase / homoserine dehydrogenase 2: metL.

The pathway described above: Lysine biosynthesis - Agarivorans sp. OAG1
KEGG pathway agar00300
Class: Metabolism > Amino acid metabolism

[Modules complete in this genome]
* Lysine biosynthesis, succinyl-DAP pathway, aspartate => lysine (M00016)
